CTP biosynthesis via salvage pathway in Vibrio rumoiensis 1S-45

Class: Pyrimidine metabolism. Proteins placed by automatic annotation (unreviewed entries).

Sub-pathway: CTP from cytidine
Step 1 of 3: uridine/cytidine kinase (EC 2.7.1.48). Genes: udk (A1QC_00825, A0A1E5E3Z9)
  cytidine + ATP = CMP + ADP + H(+) [RHEA:24674]
  uridine + ATP = UMP + ADP + H(+) [RHEA:16825]
